L-arabinose degradation via L-ribulose in Salegentibacter echinorum

Class: Carbohydrate degradation. Proteins placed by automatic annotation (unreviewed entries).

Sub-pathway: D-xylulose 5-phosphate from L-arabinose (bacterial route)
Step 2 of 3: ribulokinase (EC 2.7.1.16). Genes: araB (SAMN05444483_103287, A0A1M5FPE7)
  L-ribulose + ATP = L-ribulose 5-phosphate + ADP + H(+) [RHEA:22072]
  D-ribulose + ATP = D-ribulose 5-phosphate + ADP + H(+) [RHEA:17601]
